Organism: Sphingomonas zeae. Proteins placed by automatic annotation (unreviewed entries).

Sub-pathway: AMP from IMP
Step 1 of 2: adenylosuccinate synthase (EC 6.3.4.4). Genes: purA (HP438_09155, A0A7Y6B482)
  IMP + L-aspartate + GTP = N(6)-(1,2-dicarboxyethyl)-AMP + GDP + phosphate + 2 H(+) [RHEA:15753]
Step 2 of 2: adenylosuccinate lyase (EC 4.3.2.2). Genes: HP438_15370 (A0A7Y6EGD8)
  (2S)-2-[5-amino-1-(5-phospho-beta-D-ribosyl)imidazole-4-carboxamido]succinate = 5-amino-1-(5-phospho-beta-D-ribosyl)imidazole-4-carboxamide + fumarate [RHEA:23920]
  N(6)-(1,2-dicarboxyethyl)-AMP = fumarate + AMP [RHEA:16853]

Pathway: AMP biosynthesis via de novo pathway (purine metabolism) in Sphingomonas zeae.
